Organism: Miscanthus sinensis
Source: MapMan bin assignment (PLAZA 5.0)

Genes assigned to this bin (2):
- Misin07G510200
- Misin08G291100

MapMan bin: Protein homeostasis > autophagy > phagophore expansion > ATG12-ATG5-ATG16 conjugation system > ubiquitin-fold protein (ATG12)
Identifier: 19.3.3.3.1
Parent bin: Protein homeostasis > autophagy > phagophore expansion > ATG12-ATG5-ATG16 conjugation system
